# Carbapenem biosynthesis - Planctobacterium marinum
KEGG pathway pmaw00332
Organism: Planctobacterium marinum (Prokaryotes > Bacteria > other Gammaproteobacteria > Planctobacterium)
The steps and any description are KEGG's general ones. This genome's genes are matched to them by orthology.
Only part of this genome's gene assignments is listed here.
Class: Metabolism > Biosynthesis of other secondary metabolites

[Reactions]
- L-Glutamate => L-Glutamyl 5-phosphate. ATP + L-Glutamate <=> ADP + L-Glutamyl 5-phosphate (R00239, EC 2.7.2.11). Catalysed by glutamate 5-kinase: proB_1 (MACH26_05690), proB_2 (MACH26_25820).
- L-Glutamyl 5-phosphate => L-Glutamate 5-semialdehyde. L-Glutamate 5-semialdehyde + Orthophosphate + NADP+ <=> L-Glutamyl 5-phosphate + NADPH + H+ (R03313, EC 1.2.1.41). Catalysed by glutamate-5-semialdehyde dehydrogenase: proA_1 (MACH26_05700), proA_2 (MACH26_25830).
